Non-phosphorylated Entner-Doudoroff pathway in Acidiphilium multivorum AIU301

Genome GCF_000202835.1 (Alphaproteobacteria); 9 of 11 orthologous groups present.

- Gdh, Glucose 1-dehydrogenase (COG1063; EC 1.1.1.47): ACMV_RS08150 (WP_013640100.1, 342 aa), ACMV_RS08485 (WP_013640136.1, 339 aa), ACMV_RS09390 (WP_013640254.1, 312 aa), ACMV_RS16505 (WP_013641141.1, 358 aa)
  (1) D-glucose + NADP(+) = D-glucono-1,5-lactone + NADPH + H(+). (2) D-glucose + NAD(+) = D-glucono-1,5-lactone + NADH + H(+)
- Gld, Glucose 1-dehydrogenase (COG2303; EC 1.1.5.9): ACMV_RS04440 (WP_011941910.1, 552 aa), ACMV_RS06410 (WP_013639901.1, 541 aa)
  a quinone + D-glucose = D-glucono-1,5-lactone + a quinol
- Gnl, Gluconolactonase (COG3386; EC 3.1.1.17): ACMV_RS14480 (WP_013640899.1, 315 aa), ACMV_RS14505 (WP_007423375.1, 304 aa)
  D-glucono-1,5-lactone + H2O = D-gluconate + H(+)
- GntK, Gluconate kinase (COG3265; EC 2.7.1.12): ACMV_RS06505 (WP_013639916.1, 424 aa)
  D-gluconate + ATP = 6-phospho-D-gluconate + ADP + H(+)
- GntF, Gluconate kinase (COG1070; EC 2.7.1.12): ACMV_RS02840 (WP_013639491.1, 496 aa), ACMV_RS08490 (WP_013640137.1, 496 aa), ACMV_RS14350 (WP_013640887.1, 423 aa), ACMV_RS14385 (WP_012040149.1, 520 aa), ACMV_RS16570 (WP_013641149.1, 473 aa)
  D-gluconate + ATP = 6-phospho-D-gluconate + ADP + H(+)
- CutA, Glyceraldehyde dehydrogenase large chain (COG1529; EC 1.2.99.8): ACMV_RS00480 (WP_013639177.1, 801 aa), ACMV_RS02875 (WP_013639493.1, 748 aa), ACMV_RS03805 (WP_013639606.1, 781 aa), ACMV_RS05940 (WP_269447793.1, 957 aa), ACMV_RS07985 (WP_013640084.1, 767 aa), ACMV_RS11010 (WP_007424342.1, 770 aa), ACMV_RS12075 (WP_013640579.1, 784 aa), ACMV_RS12245 (WP_013640600.1, 791 aa), ACMV_RS16650 (WP_013641153.1, 760 aa)
  D-glyceraldehyde + A + H2O = (R)-glycerate + AH2 + H(+)
- CutB, Glyceraldehyde dehydrogenase medium chain (COG1319; EC 1.2.99.8): ACMV_RS00485 (WP_007422719.1, 264 aa), ACMV_RS02880 (WP_013639494.1, 347 aa), ACMV_RS03810 (WP_013639607.1, 338 aa), ACMV_RS05935 (WP_013639851.1, 272 aa), ACMV_RS12085 (WP_013640581.1, 275 aa)
  D-glyceraldehyde + A + H2O = (R)-glycerate + AH2 + H(+)
- CutC, Glyceraldehyde dehydrogenase small chain (COG2080; EC 1.2.99.8): ACMV_RS00475 (WP_007422721.1, 165 aa), ACMV_RS02885 (WP_007422129.1, 165 aa), ACMV_RS03800 (WP_199436918.1, 154 aa), ACMV_RS05930 (WP_007422483.1, 172 aa), ACMV_RS12080 (WP_013640580.1, 157 aa), ACMV_RS16655 (WP_013641154.1, 161 aa)
  D-glyceraldehyde + A + H2O = (R)-glycerate + AH2 + H(+)
- GckA, Glycerate 2-kinase (COG2379; EC 2.7.1.165): ACMV_RS03640 (WP_013639581.1, 439 aa), ACMV_RS13415 (WP_013640786.1, 424 aa)
  (R)-glycerate + ATP = (2R)-2-phosphoglycerate + ADP + H(+)
Not found in this genome: Gad (COG4948), GarK (COG1929)
